Cytobacillus sp. BC1816
=======================

Carbohydrate-active enzymes of this genome, by CAZy family (locus or protein name [GenBank protein]).
Taxonomy ID: 3440154
Lineage: cellular organisms; Bacteria; Bacillati; Bacillota; Bacilli; Caryophanales; Bacillaceae; Cytobacillus; unclassified Cytobacillus
Glycoside Hydrolases (GH) in 35 proteins; GlycosylTransferases (GT) in 38 proteins; Carbohydrate Esterases (CE) in 11 proteins; Carbohydrate-Binding Modules (CBM) in 32 proteins

GH1 (3): ACR42H_25285 [XXO61724.1]; ACR42H_16875 [XXO57158.1]; ACR42H_10660 [XXO60879.1]
GH3 (1): ACR42H_17920 [XXO57355.1]
GH4 (1): ACR42H_13845 [XXO56607.1]
GH13 (5): ACR42H_08020 (TreC) [XXO60387.1]; ACR42H_11245 [XXO60990.1]; ACR42H_07295 [XXO60250.1]; ACR42H_26280 [XXO58898.1]; ACR42H_08015 [XXO60386.1]
GH18 (2): ACR42H_11975 [XXO61127.1]; ACR42H_12270 [XXO61183.1]
GH18+CE4+GT2 (1): ACR42H_16860 [XXO57155.1]
GH23 (2): ACR42H_07610 [XXO60311.1]; ACR42H_11205 [XXO60982.1]
GH30 (1): ACR42H_16095 (fragment) [XXO57015.1]
GH31+CBM32 (1): ACR42H_10885 [XXO60920.1]
GH32 (1): ACR42H_26460 [XXO58931.1]
GH38 (3): ACR42H_25315 (MngB) [XXO58716.1]; ACR42H_10630 [XXO60875.1]; ACR42H_10610 [XXO60871.1]
GH43+CBM91 (1): ACR42H_11185 [XXO60978.1]
GH85+CBM32 (1): ACR42H_10620 [XXO60873.1]
GH125 (1): ACR42H_10615 [XXO60872.1]
GH170 (1): ACR42H_23855 [XXO61709.1]
GH171 (1): ACR42H_17915 [XXO57354.1]
GHnc (2): ACR42H_22770 [XXO58239.1]; ACR42H_13230 [XXO61367.1]
GT2 (8): ACR42H_03660 [XXO59591.1]; ACR42H_14940 [XXO56802.1]; ACR42H_11485 [XXO61034.1]; ACR42H_04515 [XXO59747.1]; ACR42H_24510 [XXO58564.1]; ACR42H_19965 [XXO57735.1]; ACR42H_11495 [XXO61036.1]; ACR42H_11500 [XXO61037.1]
GT2+GTnc (1): ACR42H_14905 [XXO61621.1]
GT4 (6): ACR42H_24365 [XXO58537.1]; ACR42H_20475 [XXO57827.1]; ACR42H_12250 [XXO61179.1]; ACR42H_24295 [XXO58523.1]; ACR42H_19325 (BshA) [XXO57615.1]; ACR42H_24285 [XXO58521.1]
GT5 (1): ACR42H_22515 (GlgA) [XXO58216.1]
GT26 (1): ACR42H_24515 [XXO58565.1]
GT27 (2): ACR42H_11520 [XXO61041.1]; ACR42H_14915 [XXO56797.1]
GT28 (3): ACR42H_02280 [XXO59363.1]; ACR42H_13060 [XXO61333.1]; ACR42H_09190 (MurG) [XXO60603.1]
GT35 (1): ACR42H_22510 [XXO58215.1]
GT51 (6): ACR42H_12430 [XXO61214.1]; ACR42H_22035 [XXO58122.1]; ACR42H_06705 [XXO60138.1]; ACR42H_22965 [XXO58276.1]; ACR42H_19250 [XXO57602.1]; ACR42H_26065 [XXO58856.1]
GT119 (6): ACR42H_01220 [XXO59184.1]; ACR42H_09185 (SpovE) [XXO60602.1]; ACR42H_23470 (RodA) [XXO58372.1]; ACR42H_03820 [XXO59621.1]; ACR42H_08910 [XXO60551.1]; ACR42H_26535 [XXO58943.1]
GTnc (1): ACR42H_24300 [XXO58524.1]
CE4 (7): ACR42H_13890 [XXO56615.1]; ACR42H_05710 (PdaA) [XXO59974.1]; ACR42H_00935 (PdaB) [XXO59143.1]; ACR42H_12225 (fragment) [XXO61174.1]; ACR42H_04315 [XXO59707.1]; ACR42H_02290 [XXO59365.1]; ACR42H_09935 [XXO60746.1]
CE9 (2): ACR42H_10870 (NagA) [XXO60918.1]; ACR42H_23865 (NagA) [XXO58446.1]
CE14 (1): ACR42H_19330 (Bshb1) [XXO57616.1]
CBM34+GH13 (1): ACR42H_07275 [XXO60246.1]
CBM41+CBM41+CBM48+GH13 (2): ACR42H_26185 [XXO58879.1]; ACR42H_18980 (PulA) [XXO57549.1]
CBM48+GH13 (1): ACR42H_22530 (GlgB) [XXO58219.1]
CBM50 (10): ACR42H_13910 [XXO56618.1]; ACR42H_25365 [XXO58725.1]; ACR42H_21215 (SafA) [XXO57966.1]; ACR42H_08360 [XXO60450.1]; ACR42H_08985 [XXO60565.1]; ACR42H_21365 (SpoviD) [XXO57994.1]; ACR42H_12660 (SafA) [XXO61256.1]; ACR42H_08640 [XXO61553.1]; ACR42H_19625 [XXO57671.1]; ACR42H_26680 [XXO58971.1]
CBM50+CBM50 (6): ACR42H_25675 [XXO58782.1]; ACR42H_25510 [XXO58751.1]; ACR42H_12490 [XXO61226.1]; ACR42H_20420 [XXO57817.1]; ACR42H_14175 [XXO61606.1]; ACR42H_19660 [XXO57678.1]
CBM50+CBM50+CBM50 (3): ACR42H_16115 [XXO57018.1]; ACR42H_11435 [XXO61024.1]; ACR42H_24675 [XXO58594.1]
CBM50+CBM50+GH18 (2): ACR42H_00115 [XXO59014.1]; ACR42H_12450 [XXO61218.1]
CBM68+CBM48+GH13 (1): ACR42H_22185 (PulA) [XXO58151.1]